Regulon: DCAR_004239 targets
Species: Daucus carota
Database: PlantRegMap
Method: promoter scan with the factor's binding motif, no further support

Genes with the motif in their promoter (327):
DCAR_013053, DCAR_011156, DCAR_023528, DCAR_025122, DCAR_028270, DCAR_024606, DCAR_002768, DCAR_016131, DCAR_016817, DCAR_019079, DCAR_004893, DCAR_010624, DCAR_015895, DCAR_021269, DCAR_002978, DCAR_006531, DCAR_002973, DCAR_019943, DCAR_019930, DCAR_005350, DCAR_003845, DCAR_022577, DCAR_011593, DCAR_028476, DCAR_007857,
DCAR_001613, DCAR_008541, DCAR_017911, DCAR_012671, DCAR_032289, DCAR_024865, DCAR_007657, DCAR_008856, DCAR_011132, DCAR_022796, DCAR_012686, DCAR_032328, DCAR_005487, DCAR_007426, DCAR_011961, DCAR_017348, DCAR_010857, DCAR_025965, DCAR_015666, DCAR_001658, DCAR_009960, DCAR_014310, DCAR_005245, DCAR_030553, DCAR_007455,
DCAR_006052, DCAR_026104, DCAR_010949, DCAR_010554, DCAR_022497, DCAR_018472, DCAR_029337, DCAR_020075, DCAR_010391, DCAR_005929, DCAR_005712, DCAR_029784, DCAR_011976, DCAR_004939, DCAR_009501, DCAR_029460, DCAR_017635, DCAR_008508, DCAR_002996, DCAR_032476, DCAR_024288, DCAR_005400, DCAR_011167, DCAR_015461, DCAR_008631,
DCAR_003973, DCAR_002637, DCAR_004372, DCAR_026673, DCAR_019467, DCAR_031411, DCAR_026449, DCAR_019373, DCAR_025022, DCAR_004456, DCAR_016305, DCAR_026912, DCAR_020548, DCAR_025749, DCAR_011704, DCAR_001405, DCAR_019485, DCAR_011107, DCAR_030684, DCAR_002214, DCAR_006529, DCAR_012912, DCAR_021445, DCAR_030075, DCAR_028477,
DCAR_005535, DCAR_011302, DCAR_031089, DCAR_021032, DCAR_004073, DCAR_016164, DCAR_002163, DCAR_012775, DCAR_013828, DCAR_029517, DCAR_030779, DCAR_021740, DCAR_011424, DCAR_006994, DCAR_015915, DCAR_013062, DCAR_027916, DCAR_014197, DCAR_007675, DCAR_010441, DCAR_011536, DCAR_006690, DCAR_027007, DCAR_006594, DCAR_003294,
DCAR_001366, DCAR_022869, DCAR_009534, DCAR_017185, DCAR_013224, DCAR_027495, DCAR_029681, DCAR_021347, DCAR_024953, DCAR_018406, DCAR_017544, DCAR_024318, DCAR_006809, DCAR_025963, DCAR_031364, DCAR_004536, DCAR_010307, DCAR_027766, DCAR_025325, DCAR_008906, DCAR_022826, DCAR_027816, DCAR_018039, DCAR_022870, DCAR_025155,
DCAR_023362, DCAR_028920, DCAR_025433, DCAR_026064, DCAR_017122, DCAR_011578, DCAR_016886, DCAR_019400, DCAR_017595, DCAR_026386, DCAR_017522, DCAR_012859, DCAR_010281, DCAR_022705, DCAR_014596, DCAR_011258, DCAR_009319, DCAR_021099, DCAR_027854, DCAR_028964, DCAR_025378, DCAR_008932, DCAR_002799, DCAR_011710, DCAR_025691,
DCAR_016330, DCAR_022641, DCAR_028379, DCAR_015191, DCAR_000668, DCAR_032333, DCAR_028928, DCAR_017845, DCAR_016758, DCAR_006016, DCAR_002165, DCAR_026247, DCAR_017268, DCAR_020453, DCAR_010436, DCAR_013380, DCAR_003093, DCAR_027884, DCAR_016908, DCAR_029328, DCAR_031439, DCAR_020448, DCAR_009431, DCAR_003954, DCAR_030745,
DCAR_023935, DCAR_008075, DCAR_027821, DCAR_008409, DCAR_031489, DCAR_030314, DCAR_024987, DCAR_009775, DCAR_031628, DCAR_017207, DCAR_026256, DCAR_027241, DCAR_012289, DCAR_026342, DCAR_004737, DCAR_021751, DCAR_008127, DCAR_014325, DCAR_023007, DCAR_019331, DCAR_013926, DCAR_014928, DCAR_008800, DCAR_005072, DCAR_015613,
DCAR_014857, DCAR_003309, DCAR_030687, DCAR_014474, DCAR_025814, DCAR_026807, DCAR_020471, DCAR_023957, DCAR_031265, DCAR_023806, DCAR_017081, DCAR_027871, DCAR_020178, DCAR_020305, DCAR_002810, DCAR_031033, DCAR_016158, DCAR_011771, DCAR_005278, DCAR_009446, DCAR_014339, DCAR_020729, DCAR_029158, DCAR_006331, DCAR_020883,
DCAR_008502, DCAR_003664, DCAR_001082, DCAR_006606, DCAR_011047, DCAR_029954, DCAR_007801, DCAR_031875, DCAR_016787, DCAR_028095, DCAR_030790, DCAR_031065, DCAR_031393, DCAR_006032, DCAR_019605, DCAR_022385, DCAR_015744, DCAR_012193, DCAR_018349, DCAR_023556, DCAR_006689, DCAR_022484, DCAR_012836, DCAR_024992, DCAR_028927,
DCAR_006293, DCAR_007322, DCAR_002743, DCAR_032042, DCAR_006996, DCAR_024353, DCAR_004058, DCAR_009704, DCAR_005294, DCAR_016469, DCAR_020209, DCAR_026582, DCAR_014926, DCAR_011407, DCAR_011592, DCAR_020890, DCAR_024740, DCAR_021327, DCAR_030297, DCAR_004795, DCAR_018085, DCAR_017887, DCAR_012699, DCAR_023680, DCAR_018363,
DCAR_030661, DCAR_017464, DCAR_009335, DCAR_010584, DCAR_028712, DCAR_030981, DCAR_019790, DCAR_012827, DCAR_029610, DCAR_032365, DCAR_009438, DCAR_019553, DCAR_027481, DCAR_025590, DCAR_017029, DCAR_027163, DCAR_024021, DCAR_018657, DCAR_011941, DCAR_000792, DCAR_024243, DCAR_006511, DCAR_006499, DCAR_014927, DCAR_004624,
DCAR_006601, DCAR_003896
